Organism: Methanobrevibacter oralis. Proteins placed by automatic annotation (unreviewed entries).

Member: lactaldehyde dehydrogenase (EC 1.2.1.22). Genes: aldHT (MBORA_11670, A0A166ASC4)
  (S)-lactaldehyde + NAD(+) + H2O = (S)-lactate + NADH + 2 H(+) [RHEA:14277]
Member: 2-amino-5-formylamino-6-ribosylaminopyrimidin-4(3H)-one 5'-monophosphate deformylase (EC 3.5.1.102). Genes: arfB (MBORA_19840, A0A165YVK5)
  2-amino-5-formylamino-6-(5-phospho-D-ribosylamino)pyrimidin-4(3H)-one + H2O = 2,5-diamino-6-(1-D-ribosylamino)pyrimidin-4(3H)-one 5'-phosphate + formate + H(+) [RHEA:27282]
Member: coenzyme F420-0:L-glutamate ligase (EC 6.3.2.31); coenzyme F420-1:gamma-L-glutamate ligase (EC 6.3.2.34). Genes: fbiB_2 (MBORA_19160, A0A165Z3E8)
  oxidized coenzyme F420-0 + GTP + L-glutamate = oxidized coenzyme F420-1 + GDP + phosphate + H(+) [RHEA:30555]
  oxidized coenzyme F420-1 + GTP + L-glutamate = oxidized coenzyme F420-2 + GDP + phosphate + H(+) [RHEA:30523]
Member: 2-phospho-L-lactate guanylyltransferase (EC 2.7.7.68). Genes: cofC (MBORA_14860, A0A166A3X2)
  (2S)-2-phospholactate + GTP + H(+) = (2S)-lactyl-2-diphospho-5'-guanosine + diphosphate [RHEA:63424]
Member: 2-phospho-L-lactate transferase (EC 2.7.8.28). Genes: cofD (MBORA_19150, A0A162FHV8)
  (2S)-lactyl-2-diphospho-5'-guanosine + 7,8-didemethyl-8-hydroxy-5-deazariboflavin = oxidized coenzyme F420-0 + GMP + H(+) [RHEA:63444]
Other members. Genes: fucA (MBORA_07500, A0A166BF78)

Pathway: coenzyme F420 biosynthesis (cofactor biosynthesis) in Methanobrevibacter oralis.
